Lipoate biosynthesis in Sebaldella termitidis ATCC 33386

Genome GCF_000024405.1 (Fusobacteriota); 1 of 3 orthologous groups present.

- LplA, Lipoate-protein ligase A (COG0095; EC 6.3.1.20): STERM_RS18685 (WP_012863184.1, 329 aa)
Not found in this genome: LipA (COG0320), LipB (COG0321)
